# Glyoxylate and dicarboxylate metabolism - Cyclobacterium marinum
KEGG pathway cmr00630
Organism: Cyclobacterium marinum (Prokaryotes > Bacteria > Bacteroidota > Cyclobacterium)
Projected from a reference pathway through KEGG orthologs, so not all of it need apply to this organism.
Class: Metabolism > Carbohydrate metabolism

Glyoxylate cycle (module M00012, partly present):
(1) Acetyl-CoA + Oxaloacetate <=> Citrate. Citrate + CoA <=> Acetyl-CoA + H2O + Oxaloacetate (R00351, EC 2.3.3.1). Catalysed by citrate synthase: Cycma_4722.
(2) Citrate <=> cis-Aconitate. Citrate <=> cis-Aconitate + H2O (R01325, EC 4.2.1.3). Catalysed by aconitate hydratase 2 / 2-methylisocitrate dehydratase: Cycma_2493; aconitate hydratase A / 2-methylisocitrate dehydratase: Cycma_0338.
(3) cis-Aconitate <=> Isocitrate. Isocitrate <=> cis-Aconitate + H2O (R01900, EC 4.2.1.3). Catalysed by aconitate hydratase 2 / 2-methylisocitrate dehydratase: Cycma_2493; aconitate hydratase A / 2-methylisocitrate dehydratase: Cycma_0338.
(4) Isocitrate => Glyoxylate. Reaction R00479. No gene is listed for this step.
(5) Acetyl-CoA + Glyoxylate <=> (S)-Malate. (S)-Malate + CoA <=> Acetyl-CoA + H2O + Glyoxylate (R00472, EC 2.3.3.9). Catalysed by malate synthase: Cycma_4371.
(6) (S)-Malate <=> Oxaloacetate. (S)-Malate + NAD+ <=> Oxaloacetate + NADH + H+ (R00342, EC 1.1.1.37). Catalysed by malate dehydrogenase: Cycma_2394.

Further reactions:
- Acetyl-CoA => Acetoacetyl-CoA. 2 Acetyl-CoA <=> CoA + Acetoacetyl-CoA (R00238, EC 2.3.1.9). Catalysed by acetyl-CoA C-acetyltransferase: Cycma_2693.
- Hydrogen peroxide => Oxygen. 2 Hydrogen peroxide <=> Oxygen + 2 H2O (R00009, EC 1.11.1.6). Catalysed by catalase: Cycma_3049, Cycma_4994.
- Glycine => L-Serine. 5,10-Methylenetetrahydrofolate + Glycine + H2O <=> Tetrahydrofolate + L-Serine (R00945, EC 2.1.2.1). Catalysed by glycine hydroxymethyltransferase: Cycma_1102.
- Hydroxypyruvate => D-Glycerate. D-Glycerate + NAD+ <=> Hydroxypyruvate + NADH + H+ (R01388, EC 1.1.1.26, 1.1.1.81). Catalysed by glyoxylate reductase: Cycma_0833; glyoxylate/hydroxypyruvate reductase: Cycma_4269.
- Hydroxypyruvate => D-Glycerate. D-Glycerate + NADP+ <=> Hydroxypyruvate + NADPH + H+ (R01392, EC 1.1.1.79, 1.1.1.81). Catalysed by glyoxylate/hydroxypyruvate reductase: Cycma_4269.
- Glycine => Ammonia. Glycine + Tetrahydrofolate + NAD+ <=> 5,10-Methylenetetrahydrofolate + Ammonia + CO2 + NADH + H+ (R01221, EC 1.4.1.27). Catalysed by glycine cleavage system P protein (glycine dehydrogenase): Cycma_1040; dihydrolipoyl dehydrogenase: Cycma_2502, Cycma_3205; glycine cleavage system T protein (aminomethyltransferase): Cycma_2778; glycine cleavage system H protein: Cycma_0459.
- Glycolate <=> Glyoxylate. Glycolate + NADP+ <=> Glyoxylate + NADPH + H+ (R00465, EC 1.1.1.79). Catalysed by glyoxylate/hydroxypyruvate reductase: Cycma_4269.
- Glycolate <=> Glyoxylate. Glycolate + NAD+ <=> Glyoxylate + NADH + H+ (R00717, EC 1.1.1.26). Catalysed by glyoxylate reductase: Cycma_0833.
- L-Glutamate => L-Glutamine. ATP + L-Glutamate + Ammonia <=> ADP + Orthophosphate + L-Glutamine (R00253, EC 6.3.1.2). Catalysed by glutamine synthetase: Cycma_3362, Cycma_4421.
- Hydroxypyruvate <=> 2-Hydroxy-3-oxopropanoate (R01394, EC 5.3.1.22). Catalysed by hydroxypyruvate isomerase: Cycma_0681, Cycma_1625.
- D-Glycerate <=> 2-Hydroxy-3-oxopropanoate. D-Glycerate + NAD+ <=> 2-Hydroxy-3-oxopropanoate + NADH + H+ (R01745, EC 1.1.1.60). Catalysed by 2-hydroxy-3-oxopropionate reductase: Cycma_4132.
- D-Glycerate <=> 2-Hydroxy-3-oxopropanoate. D-Glycerate + NADP+ <=> 2-Hydroxy-3-oxopropanoate + NADPH + H+ (R01747, EC 1.1.1.60). Catalysed by 2-hydroxy-3-oxopropionate reductase: Cycma_4132.
- D-Glycerate => 2-Phospho-D-glycerate. D-Glycerate + ATP <=> 2-Phospho-D-glycerate + ADP (R08572, EC 2.7.1.165). Catalysed by glycerate 2-kinase: Cycma_3222.
- Acetate => Acetyl-CoA. ATP + Acetate + CoA <=> AMP + Diphosphate + Acetyl-CoA (R00235, EC 6.2.1.1). Catalysed by acetyl-CoA synthetase: Cycma_1581.
- 4-Hydroxy-2-oxoglutarate <=> Pyruvate + Glyoxylate (R00470, EC 4.1.3.42). Catalysed by 2-dehydro-3-deoxyphosphogluconate aldolase / (4S)-4-hydroxy-2-oxoglutarate aldolase: Cycma_4087, Cycma_4410.
- N-Formylderivatives => Formate. 10-Formyltetrahydrofolate + H2O <=> Formate + Tetrahydrofolate (R00944, EC 3.5.1.10). Catalysed by formyltetrahydrofolate deformylase: Cycma_1095.

Modules complete in this genome:
- Glycine cleavage system (M00621)
